# Solute transport > primary active transport > P-type ATPase superfamily > P2 family

Organism: Davidia involucrata
Source: MapMan bin assignment (PLAZA 5.0)

Solute transport > primary active transport > P-type ATPase superfamily > P2 family > P2A-type calcium cation-transporting ATPase (ECA) (8):
Dinv06292, Dinv32616, Dinv32821, Dinv32822, Dinv34233, Dinv35671, Dinv35672, Dinv44942

Solute transport > primary active transport > P-type ATPase superfamily > P2 family > P2B-type calcium cation-transporting ATPase (ACA) (31):
Dinv01881, Dinv01882, Dinv04057, Dinv04722, Dinv04723, Dinv05350, Dinv05381, Dinv07416, Dinv07872, Dinv09946, Dinv09949, Dinv10034, Dinv10035, Dinv10037, Dinv13977, Dinv14055, Dinv14056, Dinv14058, Dinv19882, Dinv20352, Dinv25468, Dinv26923, Dinv32882, Dinv39227, Dinv39653,
Dinv40837, Dinv41196, Dinv44586, Dinv44591, Dinv44592, Dinv44958

Identifier: 24.1.2.2
Parent bin: Solute transport > primary active transport > P-type ATPase superfamily
Child terms with annotated genes: Solute transport > primary active transport > P-type ATPase superfamily > P2 family > P2A-type calcium cation-transporting ATPase (ECA) (8); Solute transport > primary active transport > P-type ATPase superfamily > P2 family > P2B-type calcium cation-transporting ATPase (ACA) (31)
